Lipoprotein biosynthesis (signal peptide cleavage) in Rouxiella aceris

Class: Protein modification. Proteins placed by automatic annotation (unreviewed entries).

Other members. Genes: lspA (GW590_20045, A0A848ML81), lspA (GW590_12630, A0A848MLA0)
